TAP1: predicted functional interactions
Reactome functional interaction network. Organism: Homo sapiens.

TAP1 has a predicted functional interaction (classifier score) with BTN3A3 (0.88), NLRC5 (0.92), PML (0.88), PSMB8 (0.96), PSMB9 (0.96).